Protein modification > targeting peptide maturation > endomembrane system > SPC endoplasmic signal peptidase complex
Setaria italica, MapMan bin assignment (PLAZA 5.0)

Identifier: 18.11.1.1
Parent bin: Protein modification > targeting peptide maturation > endomembrane system
Child terms with annotated genes: Protein modification > targeting peptide maturation > endomembrane system > SPC endoplasmic signal peptidase complex > catalytic component SEC11 (4); Protein modification > targeting peptide maturation > endomembrane system > SPC endoplasmic signal peptidase complex > component SPCs1 (1); Protein modification > targeting peptide maturation > endomembrane system > SPC endoplasmic signal peptidase complex > component SPCs2 (1); Protein modification > targeting peptide maturation > endomembrane system > SPC endoplasmic signal peptidase complex > component SPCs3 (2)

Protein modification > targeting peptide maturation > endomembrane system > SPC endoplasmic signal peptidase complex > catalytic component SEC11 (4):
- Seita.1G375600
- Seita.2G178700
- Seita.3G262500
- Seita.7G290400

Protein modification > targeting peptide maturation > endomembrane system > SPC endoplasmic signal peptidase complex > component SPCs1 (1):
Seita.3G300800

Protein modification > targeting peptide maturation > endomembrane system > SPC endoplasmic signal peptidase complex > component SPCs2 (1):
- Seita.7G113200

Protein modification > targeting peptide maturation > endomembrane system > SPC endoplasmic signal peptidase complex > component SPCs3 (2):
Seita.5G089200, Seita.2G303500
